Target: Hsbp1l1
Organism: Rattus norvegicus (translated from human by orthology)
Evidence: text mining, prediction, high-throughput screens or automatic expansion of pathway diagrams; not curated as such by hand
Identifier: D4A9E1
Protein name: Heat shock factor-binding protein 1-like protein 1

Text-mined or predicted regulation:
Transcription factors without a cited paper, each regulates transcription of Hsbp1l1: A0A8I5ZMQ8, Foxa1, Mitf, Prdm14, Tfap2c [PAZAR, DoRothEA confidence D]